Ethylbenzene degradation - Psychrobacter urativorans
KEGG pathway pur00642
Organism: Psychrobacter urativorans (Prokaryotes > Bacteria > other Gammaproteobacteria > Psychrobacter)
Derived from the reference map by orthology, which does not show that the pathway is active here.
Class: Metabolism > Xenobiotics biodegradation and metabolism

[Reactions]
* Benzoylacetyl-CoA => Acetyl-CoA + Benzoyl-CoA. Benzoylacetyl-CoA + CoA <=> Benzoyl-CoA + Acetyl-CoA (R05506, EC 2.3.1.16). Catalysed by acetyl-CoA acyltransferase: fadA (AOC03_05155).
* Ethylbenzene => cis-1,2-Dihydro-3-ethylcatechol. Ethylbenzene + Oxygen + NADH + H+ <=> cis-1,2-Dihydro-3-ethylcatechol + NAD+ (R05440, EC 1.14.12.-). Catalysed by ethylbenzene dioxygenase subunit alpha: AOC03_11610; ethylbenzene dioxygenase subunit beta: AOC03_11615.
